Pathway: Arginine biosynthesis - Cryptococcus deuterogattii
KEGG pathway cdeu00220
Organism: Cryptococcus deuterogattii (Eukaryotes > Fungi > Basidiomycetes > Tremellomycetes)
Derived from the reference map by orthology, which does not show that the pathway is active here.
Class: Metabolism > Amino acid metabolism

Ornithine biosynthesis, glutamate => ornithine (module M00028, complete in this genome):
Step 1: L-Glutamate => N-Acetyl-L-glutamate. Acetyl-CoA + L-Glutamate <=> CoA + N-Acetyl-L-glutamate (R00259, EC 2.3.1.1). Catalysed by amino-acid N-acetyltransferase: CNBG_3479; glutamate N-acetyltransferase / amino-acid N-acetyltransferase: CNBG_0805.
Step 2: N-Acetyl-L-glutamate => N-Acetyl-L-glutamate 5-phosphate. ATP + N-Acetyl-L-glutamate <=> ADP + N-Acetyl-L-glutamate 5-phosphate (R02649, EC 2.7.2.8). Catalysed by N-acetyl-gamma-glutamyl-phosphate reductase / acetylglutamate kinase: CNBG_1790.
Step 3: N-Acetyl-L-glutamate 5-phosphate => N-Acetyl-L-glutamate 5-semialdehyde. N-Acetyl-L-glutamate 5-semialdehyde + Orthophosphate + NADP+ <=> N-Acetyl-L-glutamate 5-phosphate + NADPH + H+ (R03443, EC 1.2.1.38). Catalysed by N-acetyl-gamma-glutamyl-phosphate reductase / acetylglutamate kinase: CNBG_1790.
Step 4: N-Acetyl-L-glutamate 5-semialdehyde => N-Acetylornithine. N-Acetylornithine + 2-Oxoglutarate <=> N-Acetyl-L-glutamate 5-semialdehyde + L-Glutamate (R02283, EC 2.6.1.11). Catalysed by acetylornithine aminotransferase: CNBG_1306.
Step 5: N-Acetylornithine <=> L-Ornithine. N-Acetylornithine + L-Glutamate <=> L-Ornithine + N-Acetyl-L-glutamate (R02282, EC 2.3.1.35). Catalysed by glutamate N-acetyltransferase / amino-acid N-acetyltransferase: CNBG_0805.

Arginine biosynthesis, ornithine => arginine (module M00844, complete in this genome):
Step 1: Carbamoyl phosphate + L-Ornithine => L-Citrulline. Carbamoyl phosphate + L-Ornithine <=> Orthophosphate + L-Citrulline (R01398, EC 2.1.3.3). Catalysed by ornithine carbamoyltransferase: CNBG_3466.
Step 2: L-Citrulline + L-Aspartate => N-(L-Arginino)succinate. ATP + L-Citrulline + L-Aspartate <=> AMP + Diphosphate + N-(L-Arginino)succinate (R01954, EC 6.3.4.5). Catalysed by argininosuccinate synthase: CNBG_6034.
Step 3: N-(L-Arginino)succinate => L-Arginine + Fumarate. N-(L-Arginino)succinate <=> Fumarate + L-Arginine (R01086, EC 4.3.2.1). Catalysed by argininosuccinate lyase: CNBG_3478.

Ornithine-ammonia cycle (module M00978, partly present):
Step 1: Ammonia => L-Glutamine. ATP + L-Glutamate + Ammonia <=> ADP + Orthophosphate + L-Glutamine (R00253, EC 6.3.1.2). Catalysed by glutamine synthetase: CNBG_1220, CNBG_1454.
Step 2: L-Glutamine => Carbamoyl phosphate. 2 ATP + L-Glutamine + HCO3- + H2O <=> 2 ADP + Orthophosphate + L-Glutamate + Carbamoyl phosphate (R00575, EC 6.3.5.5). Catalysed by carbamoyl-phosphate synthase large subunit: CNBG_4822; carbamoyl-phosphate synthase small subunit: CNBG_0557; carbamoyl-phosphate synthase / aspartate carbamoyltransferase: CNBG_9118.
Step 3: Carbamoyl phosphate => L-Citrulline. Reaction R01398 (CNBG_3466), as in step 1 of module M00844.
Step 4: L-Citrulline => N-(L-Arginino)succinate. Reaction R01954 (CNBG_6034), as in step 2 of module M00844.
Step 5: N-(L-Arginino)succinate => L-Arginine. Reaction R01086 (CNBG_3478), as in step 3 of module M00844.
Step 6: L-Arginine => CO2 + Ammonia. Reaction R13308. No gene is listed for this step.

Further reactions:
L-Arginine => L-Ornithine + Urea. L-Arginine + H2O <=> L-Ornithine + Urea (R00551, EC 3.5.3.1). Catalysed by arginase: CNBG_2074.
L-Glutamate <=> Ammonia. L-Glutamate + NAD+ + H2O <=> 2-Oxoglutarate + Ammonia + NADH + H+ (R00243, EC 1.4.1.2). Catalysed by glutamate dehydrogenase: CNBG_9662.
L-Glutamate <=> Ammonia. L-Glutamate + NADP+ + H2O <=> 2-Oxoglutarate + Ammonia + NADPH + H+ (R00248, EC 1.4.1.4). Catalysed by glutamate dehydrogenase (NADP+): CNBG_3860.
L-Glutamine => Ammonia. L-Glutamine + H2O <=> L-Glutamate + Ammonia (R00256, EC 6.3.5.5). Catalysed by carbamoyl-phosphate synthase large subunit: CNBG_4822; carbamoyl-phosphate synthase small subunit: CNBG_0557; carbamoyl-phosphate synthase / aspartate carbamoyltransferase: CNBG_9118.
Urea <=> Urea-1-carboxylate. ATP + Urea + HCO3- <=> ADP + Orthophosphate + Urea-1-carboxylate (R00774, EC 6.3.4.6). Catalysed by urea/guanidine carboxylase: CNBG_4958.
Urea => Ammonia + HCO3-. Urea + 2 H2O <=> HCO3- + 2 Ammonia (R13420, EC 3.5.1.5). Catalysed by urease: CNBG_4331.
2-Oxoglutarate => L-Glutamate. L-Alanine + 2-Oxoglutarate <=> Pyruvate + L-Glutamate (R00258, EC 2.6.1.2). Catalysed by alanine transaminase: CNBG_2172.
2-Oxoglutarate => L-Glutamate. L-Aspartate + 2-Oxoglutarate <=> Oxaloacetate + L-Glutamate (R00355, EC 2.6.1.1). Catalysed by aspartate aminotransferase, mitochondrial: CNBG_4763, CNBG_4801.

Modules complete in this genome:
Ornithine biosynthesis, glutamate => ornithine (M00028)
Arginine biosynthesis, ornithine => arginine (M00844)
